Carbohydrate-active enzymes of one genome, by CAZy family (locus or protein name [GenBank protein]).
Glycoside Hydrolases (GH) in 29 proteins; GlycosylTransferases (GT) in 23 proteins; Polysaccharide Lyases (PL) in 4 proteins; Carbohydrate Esterases (CE) in 3 proteins; Carbohydrate-Binding Modules (CBM) in 2 proteins

GH2
  A6F68_00104 (LacZ) [ANY18640.1]
GH3
  A6F68_02906 (Bglx_2) [ANY21392.1]
  A6F68_00095 (Bglx_1) [ANY18631.1]
  A6F68_02816 (NagZ) [ANY21305.1]
GH16
  A6F68_01697 (BglA) [ANY20210.1]
GH23
  A6F68_02297 (Slt_3) [ANY20797.1]
  A6F68_00992 (Slt_1) [ANY19517.1]
  A6F68_01356 (Slt_2) [ANY19873.1]
GH24
  A6F68_01470 (RrrD) [ANY19986.1]
GH25
  A6F68_00035 [ANY18571.1]
GH27
  A6F68_00806 (Agaa_1) [ANY19332.1]
  A6F68_00827 (Agaa_2) [ANY19353.1]
GH31
  A6F68_00073 (YicI) [ANY18609.1]
GH36
  A6F68_01126 (RafA) [ANY19645.1]
GH42
  A6F68_01123 [ANY19642.1]
GH43
  A6F68_00816 (XynB) [ANY19342.1]
  A6F68_00822 [ANY19348.1]
  A6F68_00809 (Xsa_1) [ANY19335.1]
  A6F68_00805 [ANY19331.1]
  A6F68_00813 (Xsa_2) [ANY19339.1]
GH43+GH43
  A6F68_00823 [ANY19349.1]
  A6F68_00797 [ANY19325.1]
GH77
  A6F68_02514 (MalQ) [ANY21010.1]
GH78
  A6F68_00107 [ANY18643.1]
GH102
  A6F68_01147 (MltA) [ANY19665.1]
GH103
  A6F68_02150 (MltB) [ANY20651.1]
GH171
  A6F68_01983 [ANY20491.1]
GT1
  A6F68_00905 (fragment) [ANY19431.1]
  A6F68_00906 (fragment) [ANY19432.1]
GT2
  A6F68_01255 [ANY19772.1]
  A6F68_00900 (WbbL) [ANY19426.1]
GT4
  A6F68_02683 (TuaC) [ANY21176.1]
  A6F68_02750 (PglJ) [ANY21240.1]
  A6F68_00901 (KanF) [ANY19427.1]
  A6F68_00333 [ANY18868.1]
  A6F68_01427 (MshA) [ANY19943.1]
  A6F68_02275 [ANY20775.1]
  A6F68_01539 (MgtA) [ANY20053.1]
GT5
  A6F68_02510 (Glga1) [ANY21006.1]
GT28
  A6F68_01503 (MurG) [ANY20019.1]
GT35
  A6F68_02513 (MalP) (fragment) [ANY21009.1]
GT39
  A6F68_01256 (PmT) [ANY19773.1]
GT51
  A6F68_02260 (MrcA) [ANY20760.1]
  A6F68_00160 (PbpG) [ANY18695.1]
  A6F68_01459 (Pbpf_1) [ANY19975.1]
  A6F68_02427 (Pbpf_2) [ANY20925.1]
GT119
  A6F68_02333 (MrdB) [ANY20833.1]
  A6F68_01502 (FtsW) [ANY20018.1]
GT121
  A6F68_00331 [ANY18866.1]
GTnc
  A6F68_00417 (PseG) [ANY18952.1]
PL6
  A6F68_01720 (CslB) [ANY20232.1]
PL17
  A6F68_01721 [ANY20233.1]
PL29
  A6F68_01713 [ANY20225.1]
PL38
  A6F68_01708 [ANY20220.1]
CE4
  A6F68_02596 (Pgda_2) [ANY21090.1]
CE14
  A6F68_00718 (MshB) [ANY19247.1]
CE20
  A6F68_02519 [ANY21015.1]
CBM48+GH13
  A6F68_02508 (GlgX) [ANY21004.1]
  A6F68_02512 (GlgB) [ANY21008.1]

Name of this entry: Tsuneonella dongtanensis KCTC 22672.